Molybdopterin biosynthesis in Shewanella violacea DSS12

Class: Cofactor biosynthesis. Proteins placed by automatic annotation (unreviewed entries).

Member: molybdopterin synthase (EC 2.8.1.12). Genes: moaE (SVI_4244, D4ZF51)
  2 [molybdopterin-synthase sulfur-carrier protein]-C-terminal-Gly-aminoethanethioate + cyclic pyranopterin phosphate + H2O = molybdopterin + 2 [molybdopterin-synthase sulfur-carrier protein]-C-terminal Gly-Gly + 2 H(+) [RHEA:26333]
Member: molybdopterin adenylyltransferase (EC 2.7.7.75). Genes: mog (SVI_4300, D4ZFA7)
  molybdopterin + ATP + H(+) = adenylyl-molybdopterin + diphosphate [RHEA:31331]
Member: molybdopterin molybdotransferase (EC 2.10.1.1). Genes: SVI_0115 (D4ZDG4), moeA (SVI_4221, D4ZF28)
  adenylyl-molybdopterin + molybdate = Mo-molybdopterin + AMP + H(+) [RHEA:35047]
Member: GTP 3',8-cyclase (EC 4.1.99.22). Genes: moaA (SVI_4247, D4ZF54)
  GTP + AH2 + S-adenosyl-L-methionine = (8S)-3',8-cyclo-7,8-dihydroguanosine 5'-triphosphate + 5'-deoxyadenosine + L-methionine + A + H(+) [RHEA:49576]
Member: cyclic pyranopterin monophosphate synthase (EC 4.6.1.17). Genes: moaC (SVI_4246, D4ZF53)
  (8S)-3',8-cyclo-7,8-dihydroguanosine 5'-triphosphate = cyclic pyranopterin phosphate + diphosphate [RHEA:49580]
Other members. Genes: moaD (SVI_4245, D4ZF52)
